One subsystem of EMBL GEMs Crenobacter luteus CN10, a genome-scale metabolic model of Crenobacter luteus CN10: 13 reactions and 18 genes.
The model file names no subsystems; reactions are grouped by the subsystem or pathway that their identifiers have in BiGG, VMH, KEGG or MetaCyc, so a group may be only a fragment of its pathway.

1. Alanyl aminopeptidase (cys-gly), EC 3.4.13.18
   Cys-Gly + H2O -> L-Cysteine + Glycine  (cytosol)
   Genes: WP_066611319.1 or WP_066611731.1 or WP_066613017.1

2. Cysteine synthase  Thiosulfate, EC 2.5.1.47, 2.5.1.49, 4.2.99.8
   O-Acetyl-L-serine + Reduced thioredoxin + Thiosulfate <-> Acetate + L-Cysteine + H+ + Sulfite + Oxidized thioredoxin  (cytosol)
   Genes: WP_066609620.1

3. Cysteine Desulfhydrase, EC 4.4.1.8
   L-Cysteine + H2O -> Hydrogen sulfide + Ammonium + Pyruvate  (cytosol)
   Genes: WP_066612068.1 or WP_066612667.1

4. Cysteine synthase, EC 2.5.1.65
   O-Acetyl-L-serine + Hydrogen sulfide -> Acetate + L-Cysteine + H+  (cytosol)
   Genes: WP_066609620.1 or WP_066611437.1 or WP_066613534.1

5. Cysteine desulfurase
   L-Cysteine -> L-Alanine + Sulfur  (cytosol)
   Genes: WP_066611731.1

6. Cysteine synthase, EC 2.5.1.47, 2.5.1.65
   O-Acetyl-L-serine + Hydrogen sulfide -> Acetate + L-Cysteine  (cytosol)
   Genes: WP_066609620.1

7. Sulfate adenyltransferase, EC 2.7.7.4
   ATP + GTP + H2O + Sulfate -> Adenosine 5'-phosphosulfate + GDP + Phosphate + Diphosphate  (cytosol)
   Genes: WP_066612149.1 or (WP_066613755.1 and WP_066613757.1)

8. Adenylyl-sulfate kinase, EC 2.7.1.25
   Adenosine 5'-phosphosulfate + ATP -> ADP + H+ + 3'-Phosphoadenylyl sulfate  (cytosol)
   Genes: WP_082824065.1

9. Phosphoadenylyl-sulfate reductase (thioredoxin), EC 1.8.4.8
   3'-Phosphoadenylyl sulfate + Reduced thioredoxin -> 2 H+ + Adenosine 3',5'-bisphosphate + Sulfite + Oxidized thioredoxin  (cytosol)
   Genes: WP_066611741.1 or WP_066614428.1

10. 3',5'-bisphosphate nucleotidase, EC 3.1.3.7
   H2O + Adenosine 3',5'-bisphosphate -> AMP + Phosphate  (cytosol)

11. Phosphoadenylyl-sulfate reductase (glutaredoxin), EC 1.8.4.8
   Glutaredoxin (reduced) + 3'-Phosphoadenylyl sulfate -> Glutaredoxin (oxidized) + 2 H+ + Adenosine 3',5'-bisphosphate + Sulfite  (cytosol)
   Genes: WP_066613385.1 or WP_066613474.1

12. Serine O-acetyltransferase, EC 2.3.1.30
   Acetyl-CoA + L-Serine <-> O-Acetyl-L-serine + CoA  (cytosol)
   Genes: WP_066610189.1

13. O-acetyl-L-serine sulfhydrylase, EC 2.5.1.47
   O-Acetyl-L-serine + Thiosulfate -> Acetate + S-Sulfo-L-cysteine  (cytosol)
   Genes: WP_066609620.1 or WP_066610603.1

Genes: WP_082824065.1, WP_066609620.1, WP_066611319.1, WP_066611731.1, WP_066613017.1, WP_066612068.1, WP_066612667.1, WP_066611437.1, WP_066613534.1, WP_066611741.1, WP_066614428.1, WP_066613385.1, WP_066613474.1, WP_066612149.1, WP_066613755.1, WP_066613757.1, WP_066610189.1, WP_066610603.1

Subsystem: Cysteine Metabolism